# Dennd5a
Organism: Rattus norvegicus (translated from human by orthology)
Identifier: G3V7Q0
Protein name: DENN domain-containing protein 5A

Regulation collected from pathway and interaction resources:
1. Foxp3 regulates transcription of Dennd5a [HTRIdb; PMID 20554955]